Glutathione biosynthesis in Myotis brandtii

Class: Sulfur metabolism. Proteins placed by automatic annotation (unreviewed entries).

Sub-pathway: glutathione from L-cysteine and L-glutamate
Step 1 of 2: glutamate--cysteine ligase (EC 6.3.2.2). Genes: D623_10005130 (S7NCL6)
  L-cysteine + L-glutamate + ATP = gamma-L-glutamyl-L-cysteine + ADP + phosphate + H(+) [RHEA:13285]
Step 2 of 2: glutathione synthase (EC 6.3.2.3). Genes: D623_10023704 (S7NFD5)
  gamma-L-glutamyl-L-cysteine + glycine + ATP = glutathione + ADP + phosphate + H(+) [RHEA:13557]

Not placed at a step:
Other members. Genes: D623_10016262 (S7Q430)
